Alpha-ribazole biosynthesis in Desulfuribacillus stibiiarsenatis

Class: Nucleoside biosynthesis. Proteins placed by automatic annotation (unreviewed entries).

Sub-pathway: alpha-ribazole from 5,6-dimethylbenzimidazole
Step 1 of 2: nicotinate-nucleotide--dimethylbenzimidazole phosphoribosyltransferase (EC 2.4.2.21). Genes: cobT (BHU72_09265, A0A1E5L2P9)
  5,6-dimethylbenzimidazole + nicotinate beta-D-ribonucleotide = alpha-ribazole 5'-phosphate + nicotinate + H(+) [RHEA:11196]
